One subsystem of EMBL GEMs Streptomyces alboflavus MDJK44, a genome-scale metabolic model of Streptomyces alboflavus MDJK44: 21 reactions and 20 genes.
The model file names no subsystems; reactions are grouped by the subsystem or pathway that their identifiers have in BiGG, VMH, KEGG or MetaCyc, so a group may be only a fragment of its pathway.

reaction | equation | compartment | EC | gene rule | PMID
D-alanine-D-alanine dipeptidase | D-Alanyl-D-alanine + H2O => 2 D-Alanine | cytosol | 3.4.13.22 | WP_087882513.1 or WP_087882752.1 | -
Murein D,D-endopeptidase (murein5px4p) (periplasm) | H2O + Two disacharide linked murein units, pentapeptide crosslinked tetrapeptide (A2pm->D-ala) (middle of chain) => Two linked disacharide pentapeptide and tetrapeptide murein units (uncrosslinked, middle of chain) | periplasm | - | WP_030359362.1 or WP_087884338.1 | -
Murein D,D-endopeptidase (murein4px4px4p) (periplasm) | H2O + Three disacharide linked murein units (tetrapeptide crosslinked tetrapeptide (A2pm->D-ala) & tetrapeptide corsslinked tetrapeptide (A2pm->D-ala)) (middle of chain) => Three disacharide linked murein units (tetrapeptide crosslinked tetrapeptide (A2pm->D-ala), one uncrosslinked tetrapaptide) (middle of chain) | periplasm | - | WP_030359362.1 or WP_087884338.1 | -
Murein lytic transglycosylase (murein4px4p4p) (periplasm) | Three disacharide linked murein units (tetrapeptide crosslinked tetrapeptide (A2pm->D-ala), one uncrosslinked tetrapaptide) (middle of chain) => N-Acetyl-D-glucosamine(anhydrous)N-Acetylmuramyl-tetrapeptide + Two disacharide linked murein units, tetrapeptide corsslinked tetrapeptide (A2pm->D-ala) (middle of chain) | periplasm | - | WP_087887692.1 | -
N-Acetyl-D-glucosamine(anhydrous)N-Acetylmuramyl-tetrapeptide amidase (periplasm) | N-Acetyl-D-glucosamine(anhydrous)N-Acetylmuramyl-tetrapeptide + H2O => L-alanine-D-glutamate-meso-2,6-diaminoheptanedioate-D-alanine + N-Acetyl-D-glucosamine(anhydrous)N-Acetylmuramic acid | periplasm | - | WP_087885536.1 | -
Tetrapeptide (LalaDgluMdapDala) transport via ABC system (periplasm) | ATP [cytosol] + H2O [cytosol] + L-alanine-D-glutamate-meso-2,6-diaminoheptanedioate-D-alanine [periplasm] => L-alanine-D-glutamate-meso-2,6-diaminoheptanedioate-D-alanine [cytosol] + ADP [cytosol] + H+ [cytosol] + Phosphate [cytosol] | several | - | (WP_087883476.1 and WP_087885375.1 and WP_087885737.1 and WP_087885738.1 and WP_087885936.1) or (WP_087885375.1 and WP_087885736.1 and WP_087885737.1 and WP_087885738.1 and WP_087885936.1) | -
Tetrapeptide L,D-carboxypeptidase | L-alanine-D-glutamate-meso-2,6-diaminoheptanedioate-D-alanine + H2O => L-alanine-D-glutamate-meso-2,6-diaminoheptanedioate + D-Alanine | cytosol | - | - | -
UDP-N-acetylmuramate:L-alanyl-gamma-D-glutamyl-meso-diaminopimelate ligase | L-alanine-D-glutamate-meso-2,6-diaminoheptanedioate + ATP + UDP-N-acetylmuramate => ADP + H+ + Phosphate + UDP-N-acetylmuramoyl-L-alanyl-D-gamma-glutamyl-meso-2,6-diaminopimelate | cytosol | - | - | -
GlcNAc-anhMurNAc transport in via proton symport (periplasm) | N-Acetyl-D-glucosamine(anhydrous)N-Acetylmuramic acid [periplasm] + H+ [periplasm] => N-Acetyl-D-glucosamine(anhydrous)N-Acetylmuramic acid [cytosol] + H+ [cytosol] | several | - | - | -
N-Acetyl-D-glucosamine(anhydrous)N-Acetylmuramyl beta -1,4-N-acetylglucosaminidase | N-Acetyl-D-glucosamine(anhydrous)N-Acetylmuramic acid + H2O => N-Acetyl-D-glucosamine + 1,6-anhydrous-N-Acetylmuramate | cytosol | - | WP_087885801.1 | -
N-acetylglucosamine kinase | N-Acetyl-D-glucosamine + ATP => N-Acetyl-D-glucosamine 6-phosphate + ADP + H+ | cytosol | 2.7.1.59 | - | -
1,6-anhydrous-N-Acetylmuramate kinase | 1,6-anhydrous-N-Acetylmuramate + ATP + H2O => N-acetylmuramate 6-phosphate + ADP + H+ | cytosol | - | WP_087886538.1 | -
N-Acetyl-D-glucosamine(anhydrous)N-Acetylmuramyl-tetrapeptide L,D-carboxypeptidase (periplasmic) | N-Acetyl-D-glucosamine(anhydrous)N-Acetylmuramyl-tetrapeptide + H2O => D-Alanine + N-Acetyl-D-glucosamine(anhydrous)N-Acetylmuramyl-tripeptide | periplasm | - | - | -
N-Acetyl-D-glucosamine(anhydrous)N-Acetylmuramyl-tripeptide amidase (periplasm) | N-Acetyl-D-glucosamine(anhydrous)N-Acetylmuramyl-tripeptide + H2O => L-alanine-D-glutamate-meso-2,6-diaminoheptanedioate + N-Acetyl-D-glucosamine(anhydrous)N-Acetylmuramic acid | periplasm | - | WP_087885536.1 | -
Tripeptide (LalaDgluMdap) transport via ABC system (periplasm) | ATP [cytosol] + H2O [cytosol] + L-alanine-D-glutamate-meso-2,6-diaminoheptanedioate [periplasm] => L-alanine-D-glutamate-meso-2,6-diaminoheptanedioate [cytosol] + ADP [cytosol] + H+ [cytosol] + Phosphate [cytosol] | several | - | (WP_087885375.1 and WP_087885736.1 and WP_087885737.1 and WP_087885738.1 and WP_087885936.1) or (WP_087885375.1 and WP_087885737.1 and WP_087885738.1 and WP_087885740.1 and WP_087885936.1) | -
Murein D,D-endopeptidase (murein4px4p) (periplasm) | H2O + Two disacharide linked murein units, tetrapeptide corsslinked tetrapeptide (A2pm->D-ala) (middle of chain) => Two linked disacharide tetrapeptide murein units (uncrosslinked, middle of chain) | periplasm | - | WP_030359362.1 or WP_087884338.1 | -
Murein lytic transglycosylase (murein4p4p) (periplasm) | Two linked disacharide tetrapeptide murein units (uncrosslinked, middle of chain) => 2 N-Acetyl-D-glucosamine(anhydrous)N-Acetylmuramyl-tetrapeptide | periplasm | - | WP_087887692.1 | -
Murein L,D-endopeptidase (murein3px3p) (periplasm) | H2O + Two disacharide linked murein units, tripeptide crosslinked tripeptide (A2pm->A2pm) (middle of chain) => Two linked disacharide tripeptide murein units (uncrosslinked, middle of chain) | periplasm | - | WP_030357345.1 or WP_087884687.1 or WP_087885300.1 or WP_087886080.1 or WP_087886137.1 | -
Murein lytic transglycosylase (murein3p3p) (periplasm) | Two linked disacharide tripeptide murein units (uncrosslinked, middle of chain) => 2 N-Acetyl-D-glucosamine(anhydrous)N-Acetylmuramyl-tripeptide | periplasm | - | WP_087887692.1 | -
Murein L,D-endopeptidase (murein5px3p) (periplasm) | H2O + Two disacharide linked murein units, pentapeptide corsslinked tripeptide (A2pm->A2pm) (middle of chain) => Two linked disacharide pentapeptide and tripeptide murein units (uncrosslinked, middle of chain) | periplasm | - | WP_030357345.1 or WP_087884687.1 or WP_087885300.1 or WP_087886080.1 or WP_087886137.1 | -
Murein lytic transglycosylase (murein4p3p) (periplasm) | Two linked disacharide tetrapeptide and tripeptide murein units (uncrosslinked, middle of chain) => N-Acetyl-D-glucosamine(anhydrous)N-Acetylmuramyl-tripeptide + N-Acetyl-D-glucosamine(anhydrous)N-Acetylmuramyl-tetrapeptide | periplasm | - | WP_087887692.1 | -

Genes: WP_087885375.1, WP_087885736.1, WP_087885737.1, WP_087885738.1, WP_087885936.1, WP_087885740.1, WP_087883476.1, WP_087885536.1, WP_087885801.1, WP_087882513.1, WP_087882752.1, WP_087886538.1, WP_030359362.1, WP_087884338.1, WP_030357345.1, WP_087884687.1, WP_087885300.1, WP_087886080.1, WP_087886137.1, WP_087887692.1

Subsystem: Murein Recycling